Inositol phosphate metabolism in Treponema medium ATCC 700293
Subsystem of AGORA2 Treponema medium ATCC 700293, a genome-scale metabolic model of Treponema medium ATCC 700293, version 2.01. It holds 4 reactions and 2 genes.

1. Myo-Inositol 1-Phosphatase (MI1PP), EC 3.1.3.25
   H2O + 1D-myo-inositol 1-phosphate(2-) → myo-inositol + phosphate  (cytosol)
   Genes: HMPREF9195_RS01015

2. inositol 2 dehydrogenase (INS2D), EC 1.1.1.18
   myo-inositol + NAD+ → 2-Inosose + H+ + NADH  (cytosol)
   Genes: HMPREF9195_RS01425

3. Myo-Inositol 3-Phosphatase (MI3PP), EC 3.1.3.25
   H2O + 1D-myo-inositol 3-phosphate(2-) → myo-inositol + phosphate  (cytosol)
   Genes: HMPREF9195_RS01015

4. Myo-Inositol 4-Phosphatase (MI4PP), EC 3.1.3.25
   H2O + 1D-myo-inositol 4-phosphate(2-) → myo-inositol + phosphate  (cytosol)
   Genes: HMPREF9195_RS01015